Proteasomal Pup-dependent pathway in Micromonospora halophytica

Class: Protein degradation. Proteins placed by automatic annotation (unreviewed entries).

Other members. Genes: prcB (GA0070560_106230, A0A1C5HXP9), pup (GA0070560_106228, A0A1C5HXV6), pafA (GA0070560_106240, A0A1C5HXW5), prcA (GA0070560_106231, A0A1C5HXX5)
